Cobalamine/B12 biosynthesis in Desulforamulus ruminis DSM 2154

Genome GCF_000215085.1 (Clostridia); 20 of 24 orthologous groups present.

- CysG, Uroporphyrinogen-III C-methyltransferase (COG0007; EC 2.1.1.107): DESRU_RS08255 (WP_013841654.1, 516 aa)
  uroporphyrinogen III + 2 S-adenosyl-L-methionine = precorrin-2 + 2 S-adenosyl-L-homocysteine + H(+)
- CobF, Precorrin-2 methylase (COG2243; EC 2.1.1.130): DESRU_RS04525 (WP_013840935.1, 236 aa)
  precorrin-2 + S-adenosyl-L-methionine = precorrin-3A + S-adenosyl-L-homocysteine + H(+)
- CobJ, Precorrin-3B methylase (COG1010; EC 2.1.1.131): DESRU_RS04610 (WP_013840951.1, 235 aa)
  precorrin-3B + S-adenosyl-L-methionine = precorrin-4 + S-adenosyl-L-homocysteine + 3 H(+)
- CobM, Precorrin-4 methylase (COG2875; EC 2.1.1.133;EC 2.1.1.271): DESRU_RS04600 (WP_013840949.1, 247 aa)
  precorrin-4 + S-adenosyl-L-methionine = precorrin-5 + S-adenosyl-L-homocysteine; Co-precorrin-4 + S-adenosyl-L-methionine = Co-precorrin-5A + S-adenosyl-L-homocysteine + H(+)
- CobK, Precorrin-6x reductase (COG2099; EC 1.3.1.54): DESRU_RS04615 (WP_013840952.1, 257 aa)
  precorrin-6B + NADP(+) = precorrin-6A + NADPH + 2 H(+)
- CobL, Precorrin-6B methylase 1 (COG2241; EC 2.1.1.132): DESRU_RS04590 (WP_013840947.1, 208 aa)
  precorrin-6B + 2 S-adenosyl-L-methionine = precorrin-8X + 2 S-adenosyl-L-homocysteine + CO2 + 3 H(+)
- CobL, Precorrin-6B methylase 2 (COG2242; EC 2.1.1.132): DESRU_RS04595 (WP_013840948.1, 199 aa)
  precorrin-6B + 2 S-adenosyl-L-methionine = precorrin-8X + 2 S-adenosyl-L-homocysteine + CO2 + 3 H(+)
- CobH, Precorrin-8X methylmutase CbiC/CobH (COG2082; EC 5.4.99.61): DESRU_RS04625 (WP_013840954.1, 208 aa)
  precorrin-8X + 3 H(+) = hydrogenobyrinate
- CobB, Cobyrinic acid a,c-diamide synthase (COG1797; EC 6.3.5.9;EC6.3.5.11): DESRU_RS04580 (WP_013840945.1, 462 aa), DESRU_RS18800 (WP_013843678.1, 475 aa)
  hydrogenobyrinate + 2 L-glutamine + 2 ATP + 2 H2O = hydrogenobyrinate a,c-diamide + 2 L-glutamate + 2 ADP + 2 phosphate + 2 H(+); cob(II)yrinate + 2 L-glutamine + 2 ATP + 2 H2O = cob(II)yrinate a,c diamide + 2 L-glutamate + 2 ADP + 2 phosphate + 2 H(+)
- BtuR, ATP:corrinoid adenosyltransferase (COG2109; EC 2.5.1.17): DESRU_RS00645 (WP_013840204.1, 176 aa)
  (1) 2 cob(II)alamin + reduced [electron-transfer flavoprotein] + 2 ATP = 2 adenosylcob(III)alamin + 2 triphosphate + oxidized [electron-transfer flavoprotein] + 3 H(+). (2) 2 cob(II)yrinate a,c diamide + reduced [electron-transfer flavoprotein] + 2 ATP = 2 adenosylcob(III)yrinate a,c-diamide + 2 triphosphate + oxidized [electron-transfer flavoprotein] + 3 H(+)
- CobQ, Cobyric acid synthase (COG1492; EC 6.3.5.10): DESRU_RS04630 (WP_013840955.1, 513 aa)
  adenosylcob(III)yrinate a,c-diamide + 4 L-glutamine + 4 ATP + 4 H2O = adenosylcob(III)yrate + 4 L-glutamate + 4 ADP + 4 phosphate + 4 H(+)
- CbiB, Cobalamin biosynthesis protein CobD/CbiB (COG1270; EC 6.3.1.10): DESRU_RS04635 (WP_013840956.1, 320 aa)
  (1) (R)-1-aminopropan-2-yl phosphate + adenosylcob(III)yrate + ATP = adenosylcob(III)inamide phosphate + ADP + phosphate + H(+). (2) (R)-1-aminopropan-2-ol + adenosylcob(III)yrate + ATP = adenosylcob(III)inamide + ADP + phosphate + H(+)
- CobY, GTP:adenosylcobinamide-phosphate guanylyltransferase (COG2266; EC 2.7.7.62): DESRU_RS00850 (WP_013840246.1, 260 aa)
  adenosylcob(III)inamide phosphate + GTP + H(+) = adenosylcob(III)inamide-GDP + diphosphate
- CobU, Adenosyl cobinamide kinase/adenosyl cobinamide phosphate guanylyltransferase (COG2087; EC 2.7.7.62;EC 2.7.1.156): DESRU_RS09930 (WP_013841973.1, 192 aa)
  adenosylcob(III)inamide phosphate + GTP + H(+) = adenosylcob(III)inamide-GDP + diphosphate; (1) adenosylcob(III)inamide + GTP = adenosylcob(III)inamide phosphate + GDP + H(+). (2) adenosylcob(III)inamide + ATP = adenosylcob(III)inamide phosphate + ADP + H(+)
- CobS, Cobalamin synthase CobS (adenosylcobinamide-GDP ribazoletransferase) (COG0368; EC 2.7.8.26): DESRU_RS04640 (WP_013840957.1, 248 aa)
  (1) alpha-ribazole + adenosylcob(III)inamide-GDP = adenosylcob(III)alamin + GMP + H(+). (2) alpha-ribazole 5'-phosphate + adenosylcob(III)inamide-GDP = adenosylcob(III)alamin 5'-phosphate + GMP + H(+)
- CbiK, Cobalamin biosynthesis protein CbiK, Co2+ chelatase (COG4822; EC 4.99.1.3): DESRU_RS04530 (WP_013840936.1, 274 aa)
  (1) Co-sirohydrochlorin + 2 H(+) = sirohydrochlorin + Co(2+). (2) Co-precorrin-2 + 3 H(+) = precorrin-2 + Co(2+)
- SirB, Sirohydrochlorin ferrochelatase (COG2138; EC 4.99.1.3): DESRU_RS04620 (WP_013840953.1, 122 aa)
  (1) Co-sirohydrochlorin + 2 H(+) = sirohydrochlorin + Co(2+). (2) Co-precorrin-2 + 3 H(+) = precorrin-2 + Co(2+)
- CbiG, Cobalt-precorrin 5A hydrolase (COG2073; EC 3.7.1.12): DESRU_RS04605 (WP_013840950.1, 356 aa)
  Co-precorrin-5A + H2O = Co-precorrin-5B + acetaldehyde + H(+)
- CbiD, Cobalt-precorrin-5B methyltransferase (COG1903; EC 2.1.1.195): DESRU_RS04585 (WP_013840946.1, 372 aa)
  Co-precorrin-5B + S-adenosyl-L-methionine = Co-precorrin-6A + S-adenosyl-L-homocysteine
- CobT, NaMN:DMB phosphoribosyltransferase (COG2038; EC 2.4.2.21): DESRU_RS04540 (WP_013840937.1, 352 aa)
  5,6-dimethylbenzimidazole + nicotinate beta-D-ribonucleotide = alpha-ribazole 5'-phosphate + nicotinate + H(+)
Not found in this genome: CobN (COG1429), CobT2 (COG4547), PduO (COG2096), CbiZ (COG1865)
